Clusters of the STRING functional association network
Organism: Hyaloperonospora arabidopsidis Emoy2

Selenocysteine synthesis, and Amino acid transport across the plasma membrane: M4B9I8_HYAAE, M4BAQ6_HYAAE, M4BGH8_HYAAE, MED20, M4BM92_HYAAE, M4BRB5_HYAAE, M4BRX0_HYAAE, M4BSJ4_HYAAE, M4BZJ2_HYAAE, M4C407_HYAAE, M4C6U4_HYAAE
Mixed, incl. Asparaginase, and Tryptophan/tyrosine permease family: M4B9I8_HYAAE, MED20, M4BSJ4_HYAAE, M4C407_HYAAE, M4C6U4_HYAAE
Mixed, incl. TLDc domain, and L-glutamate transmembrane transporter activity: M4B5K0_HYAAE, M4BIK0_HYAAE, M4BWF8_HYAAE, M4C3K4_HYAAE, M4C4N5_HYAAE
Mixed, incl. Zinc chaperone CobW-like, C-terminal, and Ribonuclease T2-like: M4B6F7_HYAAE, M4B727_HYAAE, M4B8G8_HYAAE, M4BDW8_HYAAE, M4BFQ8_HYAAE, M4BFU7_HYAAE, M4BG74_HYAAE, M4BGE3_HYAAE, M4BHB6_HYAAE, M4BHS6_HYAAE, M4BHT3_HYAAE, M4BHU6_HYAAE, M4BHU7_HYAAE, M4BI18_HYAAE, M4BJ83_HYAAE, M4BJG5_HYAAE, M4BLJ0_HYAAE, M4BPD8_HYAAE, M4BPL7_HYAAE, M4BR27_HYAAE, M4BSB4_HYAAE, M4BSP9_HYAAE, M4BSQ0_HYAAE, M4BTJ3_HYAAE, M4BTV2_HYAAE, M4BVU9_HYAAE, M4BXI2_HYAAE, M4C0A6_HYAAE, M4C0N9_HYAAE, M4C1A8_HYAAE, M4C232_HYAAE, M4C2S6_HYAAE, M4C676_HYAAE
Mixed, incl. Ribonuclease T2-like, and Regulation of DNA endoreduplication: M4B6F7_HYAAE, M4B727_HYAAE, M4B8G8_HYAAE, M4BFQ8_HYAAE, M4BFU7_HYAAE, M4BHB6_HYAAE, M4BHS6_HYAAE, M4BHT3_HYAAE, M4BHU6_HYAAE, M4BHU7_HYAAE, M4BJ83_HYAAE, M4BJG5_HYAAE, M4BLJ0_HYAAE, M4BR27_HYAAE, M4BSP9_HYAAE, M4BSQ0_HYAAE, M4BTJ3_HYAAE, M4BVU9_HYAAE, M4C0A6_HYAAE, M4C2S6_HYAAE
Mixed, incl. Ribonuclease T2-like, and Negative regulation of multicellular organismal process: M4B6F7_HYAAE, M4B727_HYAAE, M4BFQ8_HYAAE, M4BFU7_HYAAE, M4BHS6_HYAAE, M4BHT3_HYAAE, M4BJ83_HYAAE, M4BSP9_HYAAE, M4BSQ0_HYAAE, M4BVU9_HYAAE, M4C0A6_HYAAE, M4C2S6_HYAAE
Ribonuclease T2-like, and Methylmalonate-semialdehyde dehydrogenase: M4B6F7_HYAAE, M4BHT3_HYAAE, M4BJ83_HYAAE, M4BSP9_HYAAE, M4BSQ0_HYAAE, M4BVU9_HYAAE, M4C2S6_HYAAE
Negative regulation of multicellular organismal process, and Cardiac conduction: M4B727_HYAAE, M4BFQ8_HYAAE, M4BFU7_HYAAE, M4BHS6_HYAAE, M4C0A6_HYAAE
Mixed, incl. Domain of unknown function DUF547, and GOLD domain superfamily: M4B8G8_HYAAE, M4BHB6_HYAAE, M4BJG5_HYAAE, M4BLJ0_HYAAE, M4BTJ3_HYAAE
Zinc chaperone CobW-like, C-terminal, and Peptidyl-proline dioxygenase activity: M4BDW8_HYAAE, M4BG74_HYAAE, M4BGE3_HYAAE, M4BI18_HYAAE, M4BPD8_HYAAE, M4BPL7_HYAAE, M4BSB4_HYAAE, M4BTV2_HYAAE, M4BXI2_HYAAE, M4C1A8_HYAAE, M4C232_HYAAE, M4C676_HYAAE
Zinc chaperone CobW-like, C-terminal: M4BDW8_HYAAE, M4BG74_HYAAE, M4BPL7_HYAAE, M4BTV2_HYAAE, M4C676_HYAAE
Mixed, incl. Leucine Rich repeat, and AAA domain: M4B3Y3_HYAAE, M4B7R4_HYAAE, M4BJP2_HYAAE, M4BPQ5_HYAAE, M4BT57_HYAAE, M4BY35_HYAAE
Ubiquitin-dependent protein catabolic process via the N-end rule pathway, and Homeobox KN domain: M4B289_HYAAE, M4B921_HYAAE, M4BIA6_HYAAE, M4BIA7_HYAAE, M4BIL1_HYAAE, M4BIL2_HYAAE, M4BPQ2_HYAAE, M4BQS1_HYAAE, M4BQS2_HYAAE, M4BV65_HYAAE, M4BWH9_HYAAE, M4C4A2_HYAAE
Homeobox KN domain, and E3 ubiquitin-protein ligase UBR1-like: M4B289_HYAAE, M4BIA6_HYAAE, M4BPQ2_HYAAE, M4BV65_HYAAE, M4BWH9_HYAAE, M4C4A2_HYAAE
Mixed, incl. Lumenal side of membrane, and Response to lipid: M4B3M6_HYAAE, M4B7B6_HYAAE, M4B9T5_HYAAE, M4BD03_HYAAE, M4BDH4_HYAAE, M4BMY8_HYAAE, M4BMZ1_HYAAE, M4BUE3_HYAAE, M4BUE5_HYAAE, M4BUJ2_HYAAE, M4BWZ5_HYAAE
Response to lipid, and Enzyme-substrate adaptor activity: M4B3M6_HYAAE, M4B7B6_HYAAE, M4BD03_HYAAE, M4BMY8_HYAAE, M4BMZ1_HYAAE, M4BWZ5_HYAAE
Lumenal side of membrane, and TatSF1-like: M4B9T5_HYAAE, M4BDH4_HYAAE, M4BUE3_HYAAE, M4BUE5_HYAAE, M4BUJ2_HYAAE
N-terminal protein amino acid acetylation, and Acetyltransferase (GNAT) domain: M4B5V4_HYAAE, M4BCA3_HYAAE, M4BEK5_HYAAE, M4BEV6_HYAAE, M4BNI3_HYAAE, M4BNI4_HYAAE, M4BRB7_HYAAE, M4BVV1_HYAAE, M4BY13_HYAAE, M4C0V7_HYAAE, M4C111_HYAAE, M4C386_HYAAE, M4C3X2_HYAAE, M4C5L7_HYAAE, M4C6N0_HYAAE
NatA complex, and Protein N-terminus binding: M4B5V4_HYAAE, M4BCA3_HYAAE, M4BEK5_HYAAE, M4BVV1_HYAAE, M4C5L7_HYAAE, M4C6N0_HYAAE
NatC complex, and Aspartate and asparagine metabolism: M4BEV6_HYAAE, M4BNI3_HYAAE, M4BNI4_HYAAE, M4BY13_HYAAE, M4C0V7_HYAAE, M4C3X2_HYAAE
Mixed, incl. Beta-glucanase activity, and Ysc84 actin-binding domain: M4B2Y0_HYAAE, M4B335_HYAAE, M4B6U6_HYAAE, M4B6U7_HYAAE, M4B6V1_HYAAE, M4B7Z8_HYAAE, M4BA64_HYAAE, M4BDB8_HYAAE, M4BDS9_HYAAE, M4BE60_HYAAE, M4BE61_HYAAE, M4BH15_HYAAE, M4BHY5_HYAAE, M4BJG6_HYAAE, M4BJG7_HYAAE, M4BMW4_HYAAE, M4BN07_HYAAE, M4BN30_HYAAE, M4BN46_HYAAE, M4BQ26_HYAAE, M4BQX7_HYAAE, M4BSH3_HYAAE, M4BT28_HYAAE, M4BV16_HYAAE, M4BWC1_HYAAE, M4BWH7_HYAAE, M4BWY1_HYAAE, M4BZH2_HYAAE, M4BZU3_HYAAE, M4C0L4_HYAAE, M4C678_HYAAE
Beta-glucanase activity, and Ysc84 actin-binding domain: M4B335_HYAAE, M4B6U6_HYAAE, M4B6U7_HYAAE, M4B6V1_HYAAE, M4B7Z8_HYAAE, M4BA64_HYAAE, M4BDS9_HYAAE, M4BE60_HYAAE, M4BE61_HYAAE, M4BHY5_HYAAE, M4BJG6_HYAAE, M4BJG7_HYAAE, M4BMW4_HYAAE, M4BN30_HYAAE, M4BN46_HYAAE, M4BQX7_HYAAE, M4BSH3_HYAAE, M4BT28_HYAAE, M4BV16_HYAAE, M4BWY1_HYAAE, M4C678_HYAAE
Glycosyl hydrolase family 81, C-terminal domain, and Ysc84 actin-binding domain: M4B335_HYAAE, M4B6U6_HYAAE, M4B6U7_HYAAE, M4B7Z8_HYAAE, M4BA64_HYAAE, M4BDS9_HYAAE, M4BE61_HYAAE, M4BMW4_HYAAE, M4BN30_HYAAE, M4BN46_HYAAE, M4BQX7_HYAAE, M4BV16_HYAAE, M4BWY1_HYAAE, M4C678_HYAAE
Ysc84 actin-binding domain, and CUE domain: M4B335_HYAAE, M4BA64_HYAAE, M4BE61_HYAAE, M4BMW4_HYAAE, M4BN46_HYAAE, M4BQX7_HYAAE
Mixed, incl. Leucine Rich repeat, and Protein phosphatase PTC7 homolog: M4B480_HYAAE, M4BES0_HYAAE, M4BQH5_HYAAE, M4BS18_HYAAE, M4BY30_HYAAE, M4BZT5_HYAAE
Glycosyl hydrolase family 81, N-terminal: M4B7Z8_HYAAE, M4BDS9_HYAAE, M4BN30_HYAAE, M4BV16_HYAAE, M4BWY1_HYAAE, M4C678_HYAAE
VHS domain, and Embryonic morphogenesis: M4BDB8_HYAAE, M4BN07_HYAAE, M4BQ26_HYAAE, M4BWH7_HYAAE, M4BZH2_HYAAE, M4C0L4_HYAAE
Mixed, incl. Glycosyl transferase, family 48, and Domain of unknown function DUF4110: M4B280_HYAAE, M4B2N6_HYAAE, M4B646_HYAAE, M4B6L3_HYAAE, M4B6Y5_HYAAE, M4B6Y6_HYAAE, M4B752_HYAAE, M4B7D2_HYAAE, M4B7D3_HYAAE, M4B943_HYAAE, M4B9Z6_HYAAE, M4B9Z7_HYAAE, M4BAA7_HYAAE, M4BB60_HYAAE, M4BBA8_HYAAE, M4BBR4_HYAAE, M4BCG9_HYAAE, M4BCT5_HYAAE, M4BDN1_HYAAE, M4BE00_HYAAE, M4BHS3_HYAAE, M4BI64_HYAAE, M4BMM3_HYAAE, M4BMS6_HYAAE, M4BN51_HYAAE, M4BNW0_HYAAE, M4BPX2_HYAAE, M4BQU7_HYAAE, M4BQU9_HYAAE, M4BQV3_HYAAE, M4BRT1_HYAAE, M4BUE9_HYAAE, M4BUW9_HYAAE, HaRxL80b, M4BWN3_HYAAE, M4BXW2_HYAAE, M4BZH1_HYAAE, M4C176_HYAAE, M4C2F2_HYAAE, M4C336_HYAAE, M4C3J1_HYAAE, M4C6S6_HYAAE, M4C6W4_HYAAE
Mixed, incl. Glycosyl transferase, family 48, and rDNA protrusion: M4B2N6_HYAAE, M4B6Y5_HYAAE, M4B6Y6_HYAAE, M4B752_HYAAE, M4B7D3_HYAAE, M4BAA7_HYAAE, M4BB60_HYAAE, M4BBA8_HYAAE, M4BBR4_HYAAE, M4BCG9_HYAAE, M4BCT5_HYAAE, M4BDN1_HYAAE, M4BHS3_HYAAE, M4BI64_HYAAE, M4BMS6_HYAAE, M4BN51_HYAAE, M4BNW0_HYAAE, M4BPX2_HYAAE, M4BQU7_HYAAE, M4BQU9_HYAAE, M4BQV3_HYAAE, M4BRT1_HYAAE, M4BUE9_HYAAE, M4BUW9_HYAAE, HaRxL80b, M4BXW2_HYAAE, M4C336_HYAAE, M4C3J1_HYAAE, M4C6W4_HYAAE
Mixed, incl. Glycosyl transferase, family 48, and rDNA protrusion: M4B2N6_HYAAE, M4B6Y5_HYAAE, M4B6Y6_HYAAE, M4B752_HYAAE, M4B7D3_HYAAE, M4BAA7_HYAAE, M4BB60_HYAAE, M4BBR4_HYAAE, M4BCG9_HYAAE, M4BDN1_HYAAE, M4BHS3_HYAAE, M4BI64_HYAAE, M4BMS6_HYAAE, M4BN51_HYAAE, M4BPX2_HYAAE, M4BQU7_HYAAE, M4BQU9_HYAAE, M4BRT1_HYAAE, M4BUE9_HYAAE, HaRxL80b, M4BXW2_HYAAE, M4C336_HYAAE, M4C3J1_HYAAE, M4C6W4_HYAAE
Mixed, incl. Glycosyl transferase, family 48, and Domain of unknown function DUF4110: M4B2N6_HYAAE, M4B6Y5_HYAAE, M4B6Y6_HYAAE, M4B752_HYAAE, M4B7D3_HYAAE, M4BAA7_HYAAE, M4BBR4_HYAAE, M4BHS3_HYAAE, M4BI64_HYAAE, M4BMS6_HYAAE, M4BPX2_HYAAE, M4BRT1_HYAAE, HaRxL80b, M4C336_HYAAE, M4C3J1_HYAAE
Glycosyl transferase, family 48, and Polyamine transporter RMV1-like: M4B6Y5_HYAAE, M4B6Y6_HYAAE, M4BAA7_HYAAE, M4BBR4_HYAAE, M4BHS3_HYAAE, M4BI64_HYAAE, M4BMS6_HYAAE, HaRxL80b, M4C336_HYAAE, M4C3J1_HYAAE
Glycosyl transferase, family 48: M4B6Y6_HYAAE, M4BI64_HYAAE, M4BMS6_HYAAE, M4C336_HYAAE, M4C3J1_HYAAE
Mixed, incl. rDNA protrusion, and PPR repeat: M4BCG9_HYAAE, M4BDN1_HYAAE, M4BN51_HYAAE, M4BXW2_HYAAE, M4C6W4_HYAAE
Mixed, incl. Protein ENHANCED DISEASE RESISTANCE 2-like, and Protein-only RNase P: M4B280_HYAAE, M4B646_HYAAE, M4B6L3_HYAAE, M4B943_HYAAE, M4B9Z6_HYAAE, M4B9Z7_HYAAE, M4BE00_HYAAE, M4BWN3_HYAAE, M4BZH1_HYAAE, M4C176_HYAAE, M4C2F2_HYAAE
Mixed, incl. THH1/TOM1/TOM3 domain, and Calcineurin-like phosphoesterase: M4B280_HYAAE, M4B6L3_HYAAE, M4B9Z6_HYAAE, M4B9Z7_HYAAE, M4BE00_HYAAE
Mixed, incl. Protein phosphatase PTC7 homolog, and Protein phosphatase 2C family: M4B7X0_HYAAE, M4BCU8_HYAAE, M4BEI6_HYAAE, M4BI95_HYAAE, M4BTX7_HYAAE, M4BY58_HYAAE
Mixed, incl. Zinc ion transport, and Symporter activity: M4B2G4_HYAAE, M4B2I1_HYAAE, M4B2I2_HYAAE, M4B3M1_HYAAE, M4B459_HYAAE, M4B4B7_HYAAE, M4B5S4_HYAAE, M4B601_HYAAE, M4B7V0_HYAAE, M4B9Q0_HYAAE, M4BAR8_HYAAE, M4BBK4_HYAAE, M4BBY3_HYAAE, M4BBY4_HYAAE, M4BCL4_HYAAE, M4BDW2_HYAAE, HaRxLL490, M4BEE4_HYAAE, M4BL70_HYAAE, M4BLH6_HYAAE, M4BLM2_HYAAE, M4BM22_HYAAE, M4BM23_HYAAE, M4BM67_HYAAE, M4BMY9_HYAAE, M4BNA2_HYAAE, M4BP88_HYAAE, M4BQH4_HYAAE, M4BQP4_HYAAE, M4BRV2_HYAAE, M4BRV3_HYAAE, M4BSP0_HYAAE, M4BTJ8_HYAAE, M4BTJ9_HYAAE, M4BUC8_HYAAE, M4BUC9_HYAAE, M4BUI4_HYAAE, M4BVS6_HYAAE, M4BYK0_HYAAE, M4BYL2_HYAAE, M4BYM4_HYAAE, M4BZR4_HYAAE, M4BZY5_HYAAE, M4C2I0_HYAAE, M4C410_HYAAE, M4C713_HYAAE
Mixed, incl. Zinc ion transport, and Symporter activity: M4B2G4_HYAAE, M4B2I1_HYAAE, M4B2I2_HYAAE, M4B3M1_HYAAE, M4B459_HYAAE, M4B4B7_HYAAE, M4B5S4_HYAAE, M4B601_HYAAE, M4BBK4_HYAAE, M4BBY3_HYAAE, M4BBY4_HYAAE, M4BCL4_HYAAE, M4BDW2_HYAAE, HaRxLL490, M4BEE4_HYAAE, M4BLH6_HYAAE, M4BLM2_HYAAE, M4BM67_HYAAE, M4BMY9_HYAAE, M4BNA2_HYAAE, M4BP88_HYAAE, M4BQH4_HYAAE, M4BQP4_HYAAE, M4BSP0_HYAAE, M4BUC8_HYAAE, M4BUC9_HYAAE, M4BUI4_HYAAE, M4BVS6_HYAAE, M4BYM4_HYAAE, M4BZR4_HYAAE, M4BZY5_HYAAE, M4C410_HYAAE
Zinc ion transport, and Proton/oligopeptide cotransporters: M4B3M1_HYAAE, M4B459_HYAAE, M4B4B7_HYAAE, M4B5S4_HYAAE, M4B601_HYAAE, M4BCL4_HYAAE, M4BDW2_HYAAE, M4BLM2_HYAAE, M4BMY9_HYAAE, M4BNA2_HYAAE, M4BQP4_HYAAE, M4BUC8_HYAAE, M4BUC9_HYAAE, M4BUI4_HYAAE, M4BVS6_HYAAE, M4BZR4_HYAAE, M4C410_HYAAE
